Menaquinone biosynthesis in Cryobacterium roopkundense

Class: Quinol/quinone metabolism. Proteins placed by automatic annotation (unreviewed entries).

Sub-pathway: menaquinol from 1,4-dihydroxy-2-naphthoate
Step 1 of 2: 1,4-dihydroxy-2-naphthoate polyprenyltransferase (EC 2.5.1.74). Genes: menA (GY21_12285, A0A099J610)
  an all-trans-polyprenyl diphosphate + 1,4-dihydroxy-2-naphthoate + H(+) = a 2-demethylmenaquinol + CO2 + diphosphate [RHEA:26478]
Step 2 of 2: demethylmenaquinone methyltransferase (EC 2.1.1.163). Genes: menG (GY21_16185, A0A099J219)
  a 2-demethylmenaquinol + S-adenosyl-L-methionine = a menaquinol + S-adenosyl-L-homocysteine + H(+) [RHEA:42640]

Not placed at a step:
Member: o-succinylbenzoate synthase (EC 4.2.1.113). Genes: menC (GY21_12320, A0A099J474)
  (1R,6R)-6-hydroxy-2-succinyl-cyclohexa-2,4-diene-1-carboxylate = 2-succinylbenzoate + H2O [RHEA:10196]
Member: 2-succinyl-5-enolpyruvyl-6-hydroxy-3-cyclohexene-1-carboxylic-acid synthase (EC 2.2.1.9). Genes: menD (GY21_12270, A0A099J3G5)
  isochorismate + 2-oxoglutarate + H(+) = 5-enolpyruvoyl-6-hydroxy-2-succinyl-cyclohex-3-ene-1-carboxylate + CO2 [RHEA:25593]
Member: 1,4-dihydroxy-2-naphthoyl-CoA synthase (EC 4.1.3.36). Genes: menB (GY21_17670, A0A099J1Q4)
  2-succinylbenzoyl-CoA + H(+) = 1,4-dihydroxy-2-naphthoyl-CoA + H2O [RHEA:26562]
Other members. Genes: GY21_18710 (A0A099J348)
